A KEGG organism pathway
Organism: Streptococcus oriscaviae (Prokaryotes > Bacteria > Bacilli > Streptococcus)
Derived from the reference map by orthology, which does not show that the pathway is active here.

[Interactions and regulation (reference wiring, genes placed by orthology)]
  INT76_07175 [ampC] inhibits beta-Lactam antibiotics.

[Genes]
  INT76_09435: glycoside hydrolase family 3 protein [K01207; EC 3.2.1.52]
  INT76_07175: serine hydrolase [K01467; EC 3.5.2.6]

This pathway is beta-Lactam resistance - Streptococcus oriscaviae.
KEGG pathway sos01501
Class: Human Diseases > Drug resistance: antimicrobial
